A KEGG organism pathway
Organism: Limosilactobacillus portuensis (Prokaryotes > Bacteria > Bacilli > Limosilactobacillus)
Derived from the reference map by orthology, which does not show that the pathway is active here.

[Reactions]
* L-Aspartate => 4-Phospho-L-aspartate. ATP + L-Aspartate <=> ADP + 4-Phospho-L-aspartate (R00480, EC 2.7.2.4). Catalysed by aspartate kinase: PRK60_04890.
* Pyruvate + L-Aspartate 4-semialdehyde => (2S,4S)-4-Hydroxy-2,3,4,5-tetrahydrodipicolinate. L-Aspartate 4-semialdehyde + Pyruvate <=> (2S,4S)-4-Hydroxy-2,3,4,5-tetrahydrodipicolinate + H2O (R10147, EC 4.3.3.7). Catalysed by 4-hydroxy-tetrahydrodipicolinate synthase: dapA (PRK60_04865).
* (2S,4S)-4-Hydroxy-2,3,4,5-tetrahydrodipicolinate => 2,3,4,5-Tetrahydrodipicolinate. 2,3,4,5-Tetrahydrodipicolinate + NAD+ + H2O <=> (2S,4S)-4-Hydroxy-2,3,4,5-tetrahydrodipicolinate + NADH + H+ (R04198, EC 1.17.1.8). Catalysed by 4-hydroxy-tetrahydrodipicolinate reductase: dapB (PRK60_04860).
* (2S,4S)-4-Hydroxy-2,3,4,5-tetrahydrodipicolinate => 2,3,4,5-Tetrahydrodipicolinate. 2,3,4,5-Tetrahydrodipicolinate + NADP+ + H2O <=> (2S,4S)-4-Hydroxy-2,3,4,5-tetrahydrodipicolinate + NADPH + H+ (R04199, EC 1.17.1.8). Catalysed by 4-hydroxy-tetrahydrodipicolinate reductase: dapB.

[Other genes on the map]
* asd (PRK60_04850): aspartate-semialdehyde dehydrogenase [K00133; EC 1.2.1.11]

The pathway described above: Monobactam biosynthesis - Limosilactobacillus portuensis
KEGG pathway lpor00261
Class: Metabolism > Biosynthesis of other secondary metabolites
